Porphyrin metabolism - Clostridium carboxidivorans
KEGG pathway cck00860
Organism: Clostridium carboxidivorans (Prokaryotes > Bacteria > Clostridia > Clostridium)
Genes are placed on KEGG's reference pathway by orthology. The organism may not use every step.
Class: Metabolism > Metabolism of cofactors and vitamins

Porphyrins are a group of chemical compounds with the backbone ring structure consisting of four linked pyrrole units. Metal complexes of porphyrins, as well as those of corrinoids with the one-carbon shorter ring structure, play important biological roles. They include iron-containing heme, magnesium-containing chlorophyll, nickel-containing coenzyme F430 and cobalt-containing cobamide (such as vitamin B12 coenzyme) as shown in this map.

Cobalamin biosynthesis, anaerobic, uroporphyrinogen III => sirohydrochlorin => cobyrinate a,c-diamide (module M00924, complete in this genome):
(1) Uroporphyrinogen III => Precorrin 2. 2 S-Adenosyl-L-methionine + Uroporphyrinogen III <=> 2 S-Adenosyl-L-homocysteine + Precorrin 2 (R03194, EC 2.1.1.107). Catalysed by uroporphyrinogen III methyltransferase / synthase: Ccar_15455.
(2) Precorrin 2 => Sirohydrochlorin. Precorrin 2 + NAD+ <=> Sirohydrochlorin + NADH + H+ (R03947, EC 1.3.1.76). Catalysed by precorrin-2 dehydrogenase: Ccar_15465.
(3) Sirohydrochlorin => Cobalt-sirohydrochlorin. Sirohydrochlorin + Cobalt ion <=> Cobalt-sirohydrochlorin + 2 H+ (R05807, EC 4.99.1.3). Catalysed by sirohydrochlorin cobaltochelatase: Ccar_15390.
(4) Cobalt-sirohydrochlorin => Cobalt-factor III. Cobalt-sirohydrochlorin + S-Adenosyl-L-methionine <=> Cobalt-factor III + S-Adenosyl-L-homocysteine (R05808, EC 2.1.1.151). Catalysed by precorrin-2/cobalt-factor-2 C20-methyltransferase: Ccar_15410.
(5) Cobalt-factor III => Cobalt-precorrin 4. S-Adenosyl-L-methionine + Cobalt-factor III + Reduced acceptor <=> S-Adenosyl-L-homocysteine + Cobalt-precorrin 4 + Acceptor (R11580, EC 2.1.1.272). Catalysed by precorrin-3B C17-methyltransferase / cobalt-factor III methyltransferase: Ccar_15395.
(6) Cobalt-precorrin 4 => Cobalt-precorrin 5A. Cobalt-precorrin 4 + S-Adenosyl-L-methionine <=> Cobalt-precorrin 5A + S-Adenosyl-L-homocysteine (R05810, EC 2.1.1.271). Catalysed by precorrin-4/cobalt-precorrin-4 C11-methyltransferase: cbiF (Ccar_15405).
(7) Cobalt-precorrin 5A => Cobalt-precorrin 5B. Cobalt-precorrin 5A + H2O <=> Cobalt-precorrin 5B + Acetaldehyde (R07772, EC 3.7.1.12). Catalysed by cobalt-precorrin 5A hydrolase: Ccar_15400.
(8) Cobalt-precorrin 5B => Cobalt-precorrin 6. Cobalt-precorrin 5B + S-Adenosyl-L-methionine <=> Cobalt-precorrin 6 + S-Adenosyl-L-homocysteine (R07773, EC 2.1.1.195). Catalysed by cobalt-precorrin-5B (C1)-methyltransferase: Ccar_15425.
(9) Cobalt-precorrin 6 => Cobalt-dihydro-precorrin 6. Cobalt-precorrin 6 + NADH + H+ <=> Cobalt-dihydro-precorrin 6 + NAD+ (R05812, EC 1.3.1.106). Catalysed by precorrin-6A/cobalt-precorrin-6A reductase: Ccar_11560, Ccar_15385.
(10) Cobalt-dihydro-precorrin 6 => Cobalt-precorrin 7. Cobalt-dihydro-precorrin 6 + S-Adenosyl-L-methionine <=> Cobalt-precorrin 7 + S-Adenosyl-L-homocysteine + CO2 (R07774, EC 2.1.1.196). Catalysed by cobalt-precorrin-6B (C15)-methyltransferase: Ccar_15415.
(11) Cobalt-precorrin 7 => Cobalt-precorrin 8. Cobalt-precorrin 7 + S-Adenosyl-L-methionine <=> Cobalt-precorrin 8 + S-Adenosyl-L-homocysteine (R07775, EC 2.1.1.289). Catalysed by cobalt-precorrin-7 (C5)-methyltransferase: Ccar_15420.
(12) Cobalt-precorrin 8 <=> Cobyrinate (R05814, EC 5.4.99.60). Catalysed by precorrin-8X/cobalt-precorrin-8 methylmutase: cbiC (Ccar_15430).
(13) Cobyrinate => Cob(II)yrinate a,c diamide. Cobyrinate + 2 L-Glutamine + 2 ATP + 2 H2O <=> Cob(II)yrinate a,c diamide + 2 L-Glutamate + 2 ADP + 2 Orthophosphate (R05815, EC 6.3.5.11). Catalysed by cobyrinic acid a,c-diamide synthase: Ccar_15440.

Cobalamin biosynthesis, cobyrinate a,c-diamide => cobalamin (module M00122, complete in this genome):
(1) Cob(II)yrinate a,c diamide => Adenosyl cobyrinate a,c diamide. 2 ATP + 2 Cob(II)yrinate a,c diamide + [Reduced NADPH---hemoprotein reductase] <=> 2 Triphosphate + 2 Adenosyl cobyrinate a,c diamide + [Oxidized NADPH---hemoprotein reductase] (R12184, EC 2.5.1.17). Catalysed by cob(I)alamin adenosyltransferase: Ccar_15375.
(2) Adenosyl cobyrinate a,c diamide => Adenosyl cobyrinate hexaamide. Adenosyl cobyrinate a,c diamide + 4 L-Glutamine + 4 ATP + 4 H2O <=> Adenosyl cobyrinate hexaamide + 4 L-Glutamate + 4 Orthophosphate + 4 ADP (R05225, EC 6.3.5.10). Catalysed by adenosylcobyric acid synthase: Ccar_15485.
(3) Adenosyl cobyrinate hexaamide => Adenosyl cobinamide. ATP + Adenosyl cobyrinate hexaamide + (R)-1-Aminopropan-2-ol <=> ADP + Orthophosphate + Adenosyl cobinamide (R07302, EC 6.3.1.10). Catalysed by adenosylcobinamide-phosphate synthase: Ccar_15480.
(4) Adenosyl cobinamide => Adenosyl cobinamide phosphate. Adenosyl cobinamide + ATP <=> Adenosyl cobinamide phosphate + ADP (R05221, EC 2.7.1.156). Catalysed by adenosylcobinamide kinase / adenosylcobinamide-phosphate guanylyltransferase: Ccar_18185. Alternatively: Adenosyl cobinamide + GTP <=> Adenosyl cobinamide phosphate + GDP (R06558, EC 2.7.1.156). Catalysed by adenosylcobinamide kinase / adenosylcobinamide-phosphate guanylyltransferase: Ccar_18185.
* Alternative to steps 3-4: Adenosyl cobyrinate hexaamide => Adenosyl cobinamide phosphate. Adenosyl cobyrinate hexaamide + D-1-Aminopropan-2-ol O-phosphate + ATP <=> Adenosyl cobinamide phosphate + ADP + Orthophosphate (R06529, EC 6.3.1.10). Catalysed by adenosylcobinamide-phosphate synthase: Ccar_15480.
(5) Adenosyl cobinamide phosphate => Adenosine-GDP-cobinamide. Adenosyl cobinamide phosphate + GTP <=> Adenosine-GDP-cobinamide + Diphosphate (R05222, EC 2.7.7.62). Catalysed by adenosylcobinamide kinase / adenosylcobinamide-phosphate guanylyltransferase: Ccar_18185.
(6) New starting compound: Dimethylbenzimidazole => N1-(5-Phospho-alpha-D-ribosyl)-5,6-dimethylbenzimidazole. Nicotinate D-ribonucleotide + Dimethylbenzimidazole <=> Nicotinate + N1-(5-Phospho-alpha-D-ribosyl)-5,6-dimethylbenzimidazole + H+ (R04148, EC 2.4.2.21). Catalysed by nicotinate-nucleotide--dimethylbenzimidazole phosphoribosyltransferase: cobT (Ccar_15435).
(7) N1-(5-Phospho-alpha-D-ribosyl)-5,6-dimethylbenzimidazole => alpha-Ribazole. N1-(5-Phospho-alpha-D-ribosyl)-5,6-dimethylbenzimidazole + H2O <=> alpha-Ribazole + Orthophosphate (R04594, EC 3.1.3.73). Catalysed by alpha-ribazole phosphatase: Ccar_18195, Ccar_24825.
(8) Adenosine-GDP-cobinamide + alpha-Ribazole => Cobamide coenzyme. Cobamide coenzyme + GMP <=> Adenosine-GDP-cobinamide + alpha-Ribazole (R05223, EC 2.7.8.26). Catalysed by adenosylcobinamide-GDP ribazoletransferase: Ccar_18190.

Heme biosynthesis, archaea, siroheme => heme (module M00847, complete in this genome):
(1) Siroheme => 12,18-Didecarboxysiroheme. Siroheme <=> 12,18-Didecarboxysiroheme + 2 CO2 (R12000, EC 4.1.1.111). Catalysed by siroheme decarboxylase: Ccar_01390, Ccar_01460.
(2) 12,18-Didecarboxysiroheme <=> Fe-coproporphyrin III (R12001). Catalysed by Fe-coproporphyrin III synthase: Ccar_01380.
(3) Fe-coproporphyrin III => Heme. Fe-coproporphyrin III + 2 S-Adenosyl-L-methionine <=> Heme + 2 CO2 + 2 5'-Deoxyadenosine + 2 L-Methionine (R12002, EC 1.3.98.6). Catalysed by AdoMet-dependent heme synthase: Ccar_01385.

Heme biosynthesis, plants and bacteria, glutamate => heme (module M00121, partly present):
(1) L-Glutamate => L-Glutamyl-tRNA(Glu). tRNA(Glu) + L-Glutamate + ATP <=> L-Glutamyl-tRNA(Glu) + Diphosphate + AMP (R05578, EC 6.1.1.17). Catalysed by glutamyl-tRNA synthetase: Ccar_02390.
(2) L-Glutamyl-tRNA(Glu) => (S)-4-Amino-5-oxopentanoate. L-Glutamyl-tRNA(Glu) + NADPH + H+ <=> (S)-4-Amino-5-oxopentanoate + tRNA(Glu) + NADP+ (R04109, EC 1.2.1.70). Catalysed by glutamyl-tRNA reductase: Ccar_15470.
(3) (S)-4-Amino-5-oxopentanoate => 5-Aminolevulinate. 5-Aminolevulinate <=> (S)-4-Amino-5-oxopentanoate (R02272, EC 5.4.3.8). Catalysed by glutamate-1-semialdehyde 2,1-aminomutase: Ccar_15445.
(4) 5-Aminolevulinate => Porphobilinogen. 2 5-Aminolevulinate <=> Porphobilinogen + 2 H2O (R00036, EC 4.2.1.24). Catalysed by porphobilinogen synthase: Ccar_15450.
(5) Porphobilinogen => Hydroxymethylbilane. 4 Porphobilinogen + H2O <=> Hydroxymethylbilane + 4 Ammonia (R00084, EC 2.5.1.61). Catalysed by hydroxymethylbilane synthase: Ccar_15460.
(6) Hydroxymethylbilane => Uroporphyrinogen III. Hydroxymethylbilane <=> Uroporphyrinogen III + H2O (R03165, EC 4.2.1.75). Catalysed by uroporphyrinogen III methyltransferase / synthase: Ccar_15455.
(7) Uroporphyrinogen III => Coproporphyrinogen III. Uroporphyrinogen III <=> Coproporphyrinogen III + 4 CO2 (R03197, EC 4.1.1.37). Catalysed by uroporphyrinogen decarboxylase: Ccar_07185, Ccar_13150, Ccar_15530, Ccar_24740.
(8) Coproporphyrinogen III => Protoporphyrinogen IX. Reaction R03220 or R06895. No gene is listed for this step.
(9) Protoporphyrinogen IX => Protoporphyrin. Reaction R03222 or R09489 or R12605. No gene is listed for this step.
(10) Protoporphyrin => Heme. Reaction R00310. No gene is listed for this step.

Cobalamin biosynthesis, aerobic, uroporphyrinogen III => precorrin 2 => cobyrinate a,c-diamide (module M00925, partly present):
(1) Uroporphyrinogen III => Precorrin 2. Reaction R03194 (Ccar_15455), as in step 1 of module M00924.
(2) Precorrin 2 => Precorrin 3A. S-Adenosyl-L-methionine + Precorrin 2 <=> S-Adenosyl-L-homocysteine + Precorrin 3A + H+ (R03948, EC 2.1.1.130). Catalysed by precorrin-2/cobalt-factor-2 C20-methyltransferase: Ccar_15410.
(3) Precorrin 3A => Precorrin 3B. Reaction R05217. No gene is listed for this step.
(4) Precorrin 3B => Precorrin 4. S-Adenosyl-L-methionine + Precorrin 3B <=> S-Adenosyl-L-homocysteine + Precorrin 4 (R05180, EC 2.1.1.131). Catalysed by precorrin-3B C17-methyltransferase / cobalt-factor III methyltransferase: Ccar_15395.
(5) Precorrin 4 => Precorrin 5. S-Adenosyl-L-methionine + Precorrin 4 <=> S-Adenosyl-L-homocysteine + Precorrin 5 (R05181, EC 2.1.1.133). Catalysed by precorrin-4/cobalt-precorrin-4 C11-methyltransferase: cbiF.
(6) Precorrin 5 => Precorrin 6X. Reaction R05219. No gene is listed for this step.
(7) Precorrin 6X => Precorrin 6Y. Precorrin 6Y + NADP+ <=> Precorrin 6X + NADPH + H+ (R05150, EC 1.3.1.54). Catalysed by precorrin-6A/cobalt-precorrin-6A reductase: Ccar_11560, Ccar_15385.
(8) Precorrin 6Y => Precorrin 8X. Reaction R05149. No gene is listed for this step.
(9) Precorrin 8X <=> Hydrogenobyrinate (R05177, EC 5.4.99.61). Catalysed by precorrin-8X/cobalt-precorrin-8 methylmutase: cbiC.
(10) Hydrogenobyrinate => Hydrogenobyrinate a,c diamide. Hydrogenobyrinate + 2 L-Glutamine + 2 ATP + 2 H2O <=> Hydrogenobyrinate a,c diamide + 2 Orthophosphate + 2 L-Glutamate + 2 ADP (R05224, EC 6.3.5.9). Catalysed by cobyrinic acid a,c-diamide synthase: Ccar_15440.
(11) Hydrogenobyrinate a,c diamide => Cob(II)yrinate a,c diamide. Reaction R05227. No gene is listed for this step.

Further reactions:
* Cob(I)yrinate a,c diamide => Adenosyl cobyrinate a,c diamide. Cob(I)yrinate a,c diamide + ATP <=> Adenosyl cobyrinate a,c diamide + Triphosphate (R05220, EC 2.5.1.17). Catalysed by cob(I)alamin adenosyltransferase: Ccar_15375.
* Uroporphyrinogen I => Coproporphyrinogen I. Uroporphyrinogen I <=> Coproporphyrinogen I + 4 CO2 (R04972, EC 4.1.1.37). Catalysed by uroporphyrinogen decarboxylase: Ccar_07185, Ccar_13150, Ccar_15530, Ccar_24740.
* Fe2+ => Fe3+. Oxygen + 4 Fe2+ + 4 H+ <=> 4 Fe3+ + 2 H2O (R00078, EC 1.16.3.1). Catalysed by bacterioferritin: Ccar_02240.
* Cob(I)alamin => Cobamide coenzyme. ATP + Cob(I)alamin <=> Triphosphate + Cobamide coenzyme (R01492, EC 2.5.1.17). Catalysed by cob(I)alamin adenosyltransferase: Ccar_15375.
* L-Threonine => L-Threonine O-3-phosphate. L-Threonine + ATP <=> L-Threonine O-3-phosphate + ADP (R06531, EC 2.7.1.177). Catalysed by L-threonine kinase: Ccar_15380.
* L-Threonine O-3-phosphate => D-1-Aminopropan-2-ol O-phosphate. L-Threonine O-3-phosphate <=> D-1-Aminopropan-2-ol O-phosphate + CO2 (R06530, EC 4.1.1.81). Catalysed by threonine-phosphate decarboxylase: Ccar_15475.
* Cobinamide => Adenosyl cobinamide. ATP + Cobinamide <=> Triphosphate + Adenosyl cobinamide (R07268, EC 2.5.1.17). Catalysed by cob(I)alamin adenosyltransferase: Ccar_15375.

Compounds on the reference map, across all species:
L-Glutamate; Heme; Glycine; L-Threonine; Cobamide coenzyme; 5-Aminolevulinate; Bilirubin; Biliverdin; Cytochrome c; Cob(II)alamin; Siroheme; Cob(I)alamin; Porphobilinogen; Aquacob(III)alamin; Hydroxymethylbilane; Uroporphyrinogen III; Protoporphyrinogen IX; Hemoglobin; Chlorophyllide; Protoporphyrin; Precorrin 2; Uroporphyrin III; 4,5-Dioxopentanoate; Cyanocobalamin; Protochlorophyllide; L-Glutamyl-tRNA(Glu); Transferrin[Fe(II)]2; Dimethylbenzimidazole; Transferrin[Fe(III)]2; (R)-1-Aminopropan-2-ol; Coproporphyrinogen III; Aminoimidazole ribotide; Magnesium protoporphyrin; (S)-4-Amino-5-oxopentanoate; D-1-Aminopropan-2-ol O-phosphate; Magnesium protoporphyrin monomethyl ester; N1-(5-Phospho-alpha-D-ribosyl)-5,6-dimethylbenzimidazole; Chlorophyll a; Chlorophyll b; Uroporphyrinogen I; Uroporphyrin I; Coproporphyrinogen I; Coproporphyrin I; Coproporphyrin III; Precorrin 3A; Cobyrinate; Cobinamide; alpha-Ribazole; Coenzyme F430; Sirohydrochlorin; Apoferritin; Apotransferrin; Oxyhemoglobin; Myoglobin; Cytochrome a; Catalase; Peroxidase; (3Z)-Phycocyanobilin; Bilirubin beta-diglucuronide; L-Urobilinogen; I-Urobilinogen; D-Urobilinogen; L-Urobilin; Urobilin; D-Urobilin; Pheophytin a; Bacteriopheophytin; (3Z)-Phycoerythrobilin; (3Z)-Phytochromobilin; Precorrin 6Y; Precorrin 6X; Hydrogenobyrinate; Precorrin 3B; Precorrin 4; Precorrin 8X; Precorrin 5; Hydrogenobyrinate a,c diamide; Cob(II)yrinate a,c diamide; Cob(I)yrinate a,c diamide; Adenosyl cobyrinate a,c diamide; Adenosyl cobyrinate hexaamide; Adenosyl cobinamide; Adenosyl cobinamide phosphate; Adenosine-GDP-cobinamide; Bacteriochlorophyll a; Bacteriochlorophyll b; Cobalt-sirohydrochlorin; Cobalt-precorrin 4; Cobalt-precorrin 6; Cobalt-dihydro-precorrin 6; Cobalt-precorrin 8; 15,16-Dihydrobiliverdin; 13(1)-Hydroxy-magnesium-protoporphyrin IX 13-monomethyl ester; 13(1)-Oxo-magnesium-protoporphyrin IX 13-monomethyl ester; Divinylprotochlorophyllide; Divinyl chlorophyllide a; Divinylchlorophyll a; Zn-Bacteriochlorophyll a; L-Threonine O-3-phosphate; Fe2+; Fe3+; Heme A; Heme O; Cobalt-precorrin 5A; Cobalt-precorrin 5B; Cobalt-precorrin 7; 7(1)-Hydroxychlorophyllide a; Chlorophyllide b; Cobalt-factor III; Pheophorbide a; Red chlorophyll catabolite; Pyropheophorbide a; Primary fluorescent chlorophyll catabolite; 7(1)-Hydroxychlorophyll a; 3-Vinylbacteriochlorophyllide a; 3-Hydroxyethylbacteriochlorophyllide a; 3-Hydroxyethylchlorophyllide a; Bacteriochlorophyllide a; Bacteriochlorophyllide b; 8-Ethyl-12-methyl-3-vinylbacteriochlorophyllide d; Bacteriochlorophyllide d; Bacteriochlorophyllide c; Bacteriochlorophyll d; Bacteriochlorophyll c; Ferritin; 5-Oxo-delta-bilirubin; Geranylgeranyl bacteriochlorophyllide a; Fe-coproporphyrin III; 8,12-Diethyl-3-vinylbacteriochlorophyllide d; 12-Ethyl-8-propyl-3-vinylbacteriochlorophyllide d; 12-Ethyl-8-isobutyl-3-vinylbacteriochlorophyllide d; 8-Ethyl-12-methylbacteriochlorophyllide d; 8,12-Diethylbacteriochlorophyllide d; 12-Ethyl-8-propylbacteriochlorophyllide d; 12-Ethyl-8-isobutylbacteriochlorophyllide d; Geranylgeranyl bacteriochlorophyllide b; Nickel-sirohydrochlorin; Nickel-sirohydrochlorin a,c-diamide; 15,17(3)-Seco-F430-17(3)-acid; Bacteriochlorophyllide e; Biliverdin-IX-delta; Biliverdin-IX-beta; 5-Hydroxybenzimidazole; 12,18-Didecarboxysiroheme; Dihydro-heme d1; Heme d1; 5-Methoxybenzimidazole; 5-Methoxy-6-methylbenzimidazole

Modules complete in this genome:
* Cobalamin biosynthesis, cobyrinate a,c-diamide => cobalamin (M00122)
* Heme biosynthesis, archaea, siroheme => heme (M00847)
* Cobalamin biosynthesis, anaerobic, uroporphyrinogen III => sirohydrochlorin => cobyrinate a,c-diamide (M00924)

Related pathways:
* Purine metabolism; Alanine, aspartate and glutamate metabolism; Glycine, serine and threonine metabolism; Riboflavin metabolism
